Oxidative phosphorylation - Francisella marina
KEGG pathway fmi00190
Organism: Francisella marina (Prokaryotes > Bacteria > other Gammaproteobacteria > Francisella)
The steps and any description are KEGG's general ones. This genome's genes are matched to them by orthology.
Class: Metabolism > Energy metabolism

Reactions:
Succinate + Quinone => Fumarate + Hydroquinone. Quinone + Succinate <=> Hydroquinone + Fumarate (R02164, EC 1.3.5.1). Catalysed by succinate dehydrogenase flavoprotein subunit: sdhA (F0R74_07540); succinate dehydrogenase iron-sulfur subunit: F0R74_07535; succinate dehydrogenase cytochrome b subunit: sdhC (F0R74_07550); succinate dehydrogenase membrane anchor subunit: sdhD (F0R74_07545).
Ubiquinone + NADH + H+ => Ubiquinol + NAD+. Ubiquinone + NADH + H+ + 4 H+ <=> Ubiquinol + NAD+ + 4 H+ (R11945, EC 7.1.1.2). Catalysed by NADH-quinone oxidoreductase subunit A: F0R74_07820; NADH-quinone oxidoreductase subunit B: F0R74_07815; NADH-quinone oxidoreductase subunit C: F0R74_07810; NADH-quinone oxidoreductase subunit D: F0R74_07805; NADH-quinone oxidoreductase subunit E: nuoE (F0R74_07800); NADH-quinone oxidoreductase subunit F: nuoF (F0R74_07795); NADH-quinone oxidoreductase subunit G: F0R74_07790; NADH-quinone oxidoreductase subunit H: nuoH (F0R74_07785); NADH-quinone oxidoreductase subunit I: nuoI (F0R74_07780); NADH-quinone oxidoreductase subunit J: F0R74_07775; NADH-quinone oxidoreductase subunit K: nuoK (F0R74_07770); NADH-quinone oxidoreductase subunit L: nuoL (F0R74_07765); NADH-quinone oxidoreductase subunit M: F0R74_07760; NADH-quinone oxidoreductase subunit N: F0R74_07755.

Other genes on the map:
F0R74_07445: cytochrome ubiquinol oxidase subunit I [K00425; EC 7.1.1.7]
F0R74_09375: cytochrome BD oxidase subunit I [K00425; EC 7.1.1.7]
F0R74_07450: cytochrome d ubiquinol oxidase subunit II [K00426; EC 7.1.1.7]
cydB (F0R74_09370): cytochrome d ubiquinol oxidase subunit II [K00426; EC 7.1.1.7]
F0R74_03025: inorganic diphosphatase [K01507; EC 3.6.1.1]
atpB (F0R74_07620): F-type H+-transporting ATPase subunit a [K02108]
F0R74_07600: F0F1 ATP synthase subunit alpha [K02111; EC 7.1.2.2, 7.2.2.1]
atpD (F0R74_07590): F0F1 ATP synthase subunit beta [K02112; EC 7.1.2.2, 7.2.2.1]
F0R74_07585: F0F1 ATP synthase subunit epsilon [K02114]
ppk2 (F0R74_06295): polyphosphate kinase 2 [K22468; EC 2.7.4.34]

Modules complete in this genome:
NADH:quinone oxidoreductase, prokaryotes (M00144)
Succinate dehydrogenase, prokaryotes (M00149)
F-type ATPase, prokaryotes and chloroplasts (M00157)
